Organism: Actinomadura mexicana. Proteins placed by automatic annotation (unreviewed entries).

Sub-pathway: 1-deoxy-D-xylulose 5-phosphate from D-glyceraldehyde 3-phosphate and pyruvate
Step 1 of 1: 1-deoxy-D-xylulose-5-phosphate synthase (EC 2.2.1.7). Genes: dxs (SAMN06265355_104452, A0A238XKS7), dxs (SAMN06265355_108138, A0A239A3I2)
  D-glyceraldehyde 3-phosphate + pyruvate + H(+) = 1-deoxy-D-xylulose 5-phosphate + CO2 [RHEA:12605]

Pathway: 1-deoxy-D-xylulose 5-phosphate biosynthesis (metabolic intermediate biosynthesis) in Actinomadura mexicana.
